erythro-tetrahydrobiopterin biosynthesis I in Hypericibacter adhaerens
Subsystem of Hypericibacter-adhaerens (paromita98/RECONSTRUCTION-OF-GENOME-SCALE-METABOLIC-MODEL), a genome-scale metabolic model of Hypericibacter adhaerens. It holds 5 reactions and 1 gene.

reaction | equation | compartment | EC | gene rule | PMID
rxn00299_c0: GTP 7,8-8,9-dihydrolase | H2O + GTP => 2 H+ + Formate + 7,8-Dihydroneopterin 3'-triphosphate | cytosol | 3.5.4.16 | NZ_CP042582_1_687850_687293 | -
rxn03419_c0: formamidopyrimidine nucleoside triphosphate amidohydrolase | H2O + Formamidopyrimidine nucleoside triphosphate <=> H+ + Formate + 2,5-Diaminopyrimidine nucleoside triphosphate | cytosol | 3.5.4.16 | NZ_CP042582_1_687850_687293 | -
rxn03421_c0: 2,5-Diaminopyrimidine nucleoside triphosphate mutase | 2,5-Diaminopyrimidine nucleoside triphosphate <=> 2,5-Diamino-6-(5'-triphosphoryl-3',4'-trihydroxy-2'-oxopentyl)- amino-4-oxopyrimidine | cytosol | 3.5.4.16 | NZ_CP042582_1_687850_687293 | -
rxn03174_c0: 2-Amino-4-hydroxy-6-(erythro-1,2,3-trihydroxypropyl) dihydropteridine triphosphate hydrolase | 2,5-Diamino-6-(5'-triphosphoryl-3',4'-trihydroxy-2'-oxopentyl)- amino-4-oxopyrimidine => H2O + 7,8-Dihydroneopterin 3'-triphosphate | cytosol | 3.5.4.16 | NZ_CP042582_1_687850_687293 | -
rxn00302_c0: GTP 8,9-hydrolase | H2O + GTP => H+ + Formamidopyrimidine nucleoside triphosphate | cytosol | 3.5.4.16 | NZ_CP042582_1_687850_687293 | -